# D-Amino acid metabolism - Sphingomonas morindae
KEGG pathway smor00470
Organism: Sphingomonas morindae (Prokaryotes > Bacteria > Alphaproteobacteria > Sphingomonas)
Genes are placed on KEGG's reference pathway by orthology. The organism may not use every step.
Only part of this genome's gene assignments is listed here.
Class: Metabolism > Metabolism of other amino acids

## Hydroxyproline degradation, trans-4-hydroxy-L-proline => 2-oxoglutarate (module M00948, partly present)
(1) Hydroxyproline <=> cis-4-Hydroxy-D-proline (R03296, EC 5.1.1.8). Catalysed by 4-hydroxyproline epimerase: LHA26_13080.
(2) cis-4-Hydroxy-D-proline => 1-Pyrroline-4-hydroxy-2-carboxylate. Reaction R11428.
(3) 1-Pyrroline-4-hydroxy-2-carboxylate => 2,5-Dioxopentanoate. 1-Pyrroline-4-hydroxy-2-carboxylate + H2O <=> 2,5-Dioxopentanoate + Ammonia (R02280, EC 3.5.4.22). Catalysed by 1-pyrroline-4-hydroxy-2-carboxylate deaminase: LHA26_13075.
(4) 2,5-Dioxopentanoate => 2-Oxoglutarate. 2,5-Dioxopentanoate + NADP+ + H2O <=> 2-Oxoglutarate + NADPH + H+ (R00264, EC 1.2.1.26). Catalysed by 2,5-dioxopentanoate dehydrogenase: LHA26_11570.

## Further reactions
- D-Arginine => 5-Guanidino-2-oxopentanoate. D-Arginine + Acceptor + H2O <=> 5-Guanidino-2-oxopentanoate + Ammonia + Reduced acceptor (R11018, EC 1.4.99.6). Catalysed by D-arginine dehydrogenase: LHA26_11515.
- L-Arginine <=> D-Arginine (R00567, EC 5.1.1.10). Catalysed by amino-acid racemase: LHA26_14995.
- L-Alanine <=> D-Alanine (R00401, EC 5.1.1.1). Catalysed by alanine racemase: alr (LHA26_14280).
- D-Alanine => D-Alanyl-D-alanine. ATP + 2 D-Alanine <=> ADP + Orthophosphate + D-Alanyl-D-alanine (R01150, EC 6.3.2.4). Catalysed by D-alanine-D-alanine ligase: LHA26_03920.
- L-Glutamine <=> D-Glutamine (R00579, EC 5.1.1.10). Catalysed by amino-acid racemase: LHA26_14995.
- D-Glutamine => D-Glutamate. D-Glutamine + H2O <=> D-Glutamate + Ammonia (R01579, EC 3.5.1.2). Catalysed by phosphoribosylformylglycinamidine synthase subunit PurQ / glutaminase: purQ (LHA26_02630).
- D-Glutamate => UDP-N-acetylmuramoyl-L-alanyl-D-glutamate. ATP + UDP-N-acetylmuramoyl-L-alanine + D-Glutamate <=> ADP + Orthophosphate + UDP-N-acetylmuramoyl-L-alanyl-D-glutamate (R02783, EC 6.3.2.9). Catalysed by UDP-N-acetylmuramoylalanine--D-glutamate ligase: murD (LHA26_03945).
- N-Acetyl-D-glutamate <=> N-Acetyl-L-glutamate (R13097, EC 5.1.1.25). Catalysed by L-Ala-D/L-Glu epimerase / N-acetyl-D-glutamate racemase: LHA26_00895.
- L-Glutamate <=> D-Glutamate (R00260, EC 5.1.1.3). Catalysed by glutamate racemase: murI (LHA26_13550).
- L-Serine <=> D-Serine (R00589, EC 5.1.1.10). Catalysed by amino-acid racemase: LHA26_14995.
- L-Ornithine <=> D-Ornithine (R00672, EC 5.1.1.10). Catalysed by amino-acid racemase: LHA26_14995.
- D-Phenylalanine => Phenylpyruvate. D-Phenylalanine + H2O + Quinone <=> Phenylpyruvate + Ammonia + Hydroquinone (R01374, EC 1.4.5.1). Catalysed by D-amino-acid dehydrogenase: LHA26_14275.
- L-Cysteine <=> D-Cysteine (R00903, EC 5.1.1.10). Catalysed by amino-acid racemase: LHA26_14995.
- LL-2,6-Diaminoheptanedioate <=> meso-2,6-Diaminoheptanedioate (R02735, EC 5.1.1.7). Catalysed by diaminopimelate epimerase: dapF (LHA26_00955), dapF (LHA26_09465), dapF (LHA26_19205).
- meso-2,6-Diaminoheptanedioate => L-Lysine. meso-2,6-Diaminoheptanedioate <=> L-Lysine + CO2 (R00451, EC 4.1.1.20). Catalysed by diaminopimelate decarboxylase: lysA (LHA26_07830), LHA26_12490.
- L-Lysine <=> D-Lysine (R00460, EC 5.1.1.10). Catalysed by amino-acid racemase: LHA26_14995.
